Organism: Populus trichocarpa
Source: MapMan bin assignment (PLAZA 5.0)

Genes assigned to this bin (3):
- LOC7458997 (mitogen-activated protein kinase kinase 2)
- LOC18107672 (mitogen-activated protein kinase kinase 6)
- LOC7497599 (mitogen-activated protein kinase kinase 2)

MapMan bin: Cell cycle organisation > cytokinesis > phragmoplast disassembly > NACK-PQR signalling pathway > MAPK-kinase (NQK/ANQ)
Identifier: 13.4.4.1.3
Parent bin: Cell cycle organisation > cytokinesis > phragmoplast disassembly > NACK-PQR signalling pathway
